Protein export - Niveibacterium terrae
KEGG pathway ntb03060
Organism: Niveibacterium terrae (Prokaryotes > Bacteria > Betaproteobacteria > Niveibacterium)
Derived from the reference map by orthology, which does not show that the pathway is active here.
Only part of this genome's gene assignments is listed here.
Class: Genetic Information Processing > Folding, sorting and degradation

## Genes
arsA (ACHFB9_00845): arsenite/tail-anchored protein-transporting ATPase [K01551; EC 7.3.2.7, 7.3.-.-]
ffs (ACHFB9_03695): signal recognition particle 4.5S RNA [K01983]
secB (ACHFB9_13730): preprotein translocase subunit SecB [K03071]
secE (ACHFB9_02695): preprotein translocase subunit SecE [K03073]
secF (ACHFB9_06155): preprotein translocase subunit SecF [K03074]
secG (ACHFB9_08280): preprotein translocase subunit SecG [K03075]
secY (ACHFB9_02860): preprotein translocase subunit SecY [K03076]
lepB (ACHFB9_14370): signal peptidase I [K03100; EC 3.4.21.89]
lspA (ACHFB9_03285): signal peptidase II [K03101; EC 3.4.23.36]
ffh (ACHFB9_03535): signal recognition particle subunit SRP54 [K03106; EC 3.6.5.4]
ftsY (ACHFB9_02190): fused signal recognition particle receptor [K03110]
tatA (ACHFB9_13925): sec-independent protein translocase protein TatA [K03116]
tatB (ACHFB9_13920): sec-independent protein translocase protein TatB [K03117]
tatC (ACHFB9_13915): sec-independent protein translocase protein TatC [K03118]
yajC (ACHFB9_06165): preprotein translocase subunit YajC [K03210]
yidC (ACHFB9_00040): YidC/Oxa1 family membrane protein insertase [K03217]
